EMBL GEMs Buchnera aphidicola Aphis glycines BAg: Alternate Carbon Metabolism
Organism: Buchnera aphidicola Aphis glycines BAg
32 reactions and 6 genes.
The model file names no subsystems; reactions are grouped by the subsystem or pathway that their identifiers have in BiGG, VMH, KEGG or MetaCyc, so a group may be only a fragment of its pathway.

- Acetaldehyde + H2O + Ferredoxin (oxidized form 4:2) -> Acetate + 3 H+ + Ferredoxin (reduced form 4:2) in the cytosol. Acetaldehyde:ferredoxin oxidoreductase, no gene assigned.
- 2-Oxobutanoate + CoA + Ferredoxin (oxidized form 4:2) <-> CO2 + H+ + Propanoyl-CoA + Ferredoxin (reduced form 4:2) in the cytosol. Pyruvate synthase, no gene assigned.
- Phosphate + Propanoyl-CoA -> CoA + Propanoyl phosphate in the cytosol. Phosphate acetyltransferase (EC 2.3.1.8), encoded by WP_053940151.1.
- ADP + Propanoyl phosphate <-> ATP + Propionate (n-C3:0) in the cytosol. Propionate kinase (EC 2.7.2.15), no gene assigned.
- ATP + CoA + Propionate (n-C3:0) -> ADP + Phosphate + Propanoyl-CoA in the cytosol. Acetate-CoA ligase (ADP-forming) (EC 6.2.1.13), no gene assigned.
- N-Acetyl-D-galactosamine 1-phosphate + H2O -> N-Acetyl-D-galactosamine + Phosphate in the periplasm. N-acetyl-D-galactosamine 1-phosphatase (periplasm) (EC 3.1.3.10), no gene assigned.
- Diacetylchitobiose-6-phosphate + H2O -> N-Acetyl-D-glucosamine + N-Acetyl-D-glucosamine 6-phosphate in the cytosol. Diacetylchitobiose-6-phosphate hydrolase, no gene assigned.
- ATP + Deoxyribose -> 2-Deoxy-D-ribose 5-phosphate + ADP + H+ in the cytosol. Deoxyribokinase (EC 2.7.1.15), no gene assigned.
- 2-Deoxy-D-ribose 1-phosphate <-> 2-Deoxy-D-ribose 5-phosphate in the cytosol. Phosphopentomutase 2 (deoxyribose) (EC 5.4.2.7), encoded by WP_053940461.1.
- D-tartrate -> H2O + Oxaloacetate in the cytosol. D(-)-tartrate dehydratase (EC 4.2.1.81), encoded by WP_053940542.1.
- Glycerol 2-phosphate + H2O -> Glycerol + Phosphate in the cytosol. Glycerol-2-phosphate phosphatase (EC 3.1.3.19), encoded by WP_053940240.1.
- ATP + Glycerol -> ADP + Glycerol 3-phosphate + H+ in the cytosol. Glycerol kinase (EC 2.7.1.30), no gene assigned.
- Beta D-Galactose -> D-Galactose in the periplasm. Aldose-1-epimerase (EC 5.1.3.3), no gene assigned.
- Galactitol 1-phosphate + NAD+ <-> H+ + NADH + D-Tagatose 6-phosphate in the cytosol. Galactitol-1-phosphate dehydrogenase (EC 1.1.1.251, 1.1.1.), no gene assigned.
- ATP + D-Tagatose 6-phosphate -> ADP + H+ + D-Tagatose 1,6-biphosphate in the cytosol. Phosphofructokinase (EC 2.7.1.56), encoded by WP_053940261.1.
- D-Tagatose 1,6-biphosphate <-> Dihydroxyacetone phosphate + Glyceraldehyde 3-phosphate in the cytosol. Tagatose-bisphosphate aldolase (EC 4.1.2.40), no gene assigned.
- 2 NAD+ + L-gulonate -> D-Fructuronate + 2 NADH in the cytosol. L-gulonate reductase (EC 1.1.1.380), no gene assigned.
- 5-Dehydro-D-gluconate + H+ + NADH <-> L-Idonate + NAD+ in the cytosol. L-idonate 5-dehydrogenase (EC 1.1.1.366), no gene assigned.
- H2O + L-Lactaldehyde + NAD+ -> 2 H+ + L-Lactate + NADH in the cytosol. Lactaldehyde dehydrogenase (EC 1.2.1.22), no gene assigned.
- H+ + L-Lactaldehyde + NADH <-> (S)-Propane-1,2-diol + NAD+ in the cytosol. Lacaldehyde reductase (S-propane-1,2-diol forming) (EC 1.1.1.77), no gene assigned.
- D-Mannitol 1-phosphate + NAD+ <-> D-Fructose 6-phosphate + H+ + NADH in the cytosol. Mannitol-1-phosphate 5-dehydrogenase (EC 1.1.1.17), encoded by WP_053940484.1.
- Alpha-D-Ribose 1-phosphate <-> Alpha-D-Ribose 5-phosphate in the cytosol. Phosphopentomutase (EC 5.4.2, 5.4.2.2, 5.4.2.7), encoded by WP_053940461.1.
- H2O + Alpha-D-Ribose 5-phosphate -> Phosphate + D-Ribose in the periplasm. Ribose 5-phosphate phosphatase, no gene assigned.
- ATP + D-Ribose -> ADP + H+ + Alpha-D-Ribose 5-phosphate in the cytosol. Ribokinase (EC 2.7.1.15), no gene assigned.
- H2O + Sucrose -> D-Fructose + D-Glucose in the cytosol. Sucrose hydrolyzing enzyme (EC 3.2.1.48), no gene assigned.
- ATP + D-Fructose -> ADP + D-Fructose 6-phosphate + H+ in the cytosol. Hexokinase (D-fructose:ATP) (EC 2.7.1.4), no gene assigned.
- H2O + Trehalose -> 2 D-Glucose in the periplasm. Alpha,alpha-trehalase (periplasm) (EC 3.2.1.28), no gene assigned.
- H2O + UDP-N-acetyl-D-glucosamine -> N-Acetyl-D-glucosamine 1-phosphate + 2 H+ + UMP in the periplasm. UDP-N-acetyl-D-glucosamine pyrophosphohydrolase (periplasm) (EC 3.6.1.45), no gene assigned.
- H2O + UDPgalactose -> Alpha-D-Galactose 1-phosphate + 2 H+ + UMP in the periplasm. UDPgalactose pyrophosphohydrolase (EC 3.6.1.45), no gene assigned.
- H2O + UDPglucose -> D-Glucose 1-phosphate + 2 H+ + UMP in the periplasm. UDPglucose pyrophosphohydrolase (EC 3.6.1.9), no gene assigned.
- H2O + UDP-D-glucuronate -> D-Glucuronate 1-phosphate + 2 H+ + UMP in the periplasm. UDP-D-glucuronate pyrophosphohydrolase (periplasm), no gene assigned.
- D-Glucuronate 1-phosphate + H2O -> D-Glucuronate + Phosphate in the periplasm. Glucuronate 1-phosphate phosphatase (periplasm), no gene assigned.